One subsystem of Path2Models BMID000000140951, a genome-scale metabolic model of Lodderomyces elongisporus (strain ATCC 11503 / CBS 2605 / JCM 1781 / NBRC 1676 / NRRL YB-4239): 2 reactions and 4 genes.
The model assigns no subsystems; reactions are grouped by the KEGG pathway of their KEGG reaction, so a group may be only a fragment of its pathway. Arrows are two-way because the pipeline did not curate directions.

1. Phenylacetaldehyde:NAD+ oxidoreductase, EC 1.2.1.39, 1.2.1.5
   H2O + phenylacetaldehyde + NAD(+) ⇌ 2 H(+) + NADH(2-) + phenylacetate  (intracellular)
   Genes: LELG_03249

2. 2-phenylacetamide amidohydrolase, EC 3.5.1.4
   H(+) + H2O + 2-phenylacetamide ⇌ H(+) + NH4(+) + phenylacetate  (intracellular)
   Genes: LELG_04572 or LELG_05156 or LELG_05157

Subsystem: Styrene degradation